# Cell cycle organisation > organelle division > plastid division > peptidoglycan system > UDP-N-acetylmuramic acid pentapeptide formation

Organism: Arabidopsis thaliana
Source: MapMan bin assignment (PLAZA 5.0)

Cell cycle organisation > organelle division > plastid division > peptidoglycan system > UDP-N-acetylmuramic acid pentapeptide formation > enzyme MurE (1):
MURE

Cell cycle organisation > organelle division > plastid division > peptidoglycan system > UDP-N-acetylmuramic acid pentapeptide formation > D-alanine:D-alanine ligase (DDL) (1):
AT3G08840

Identifier: 13.6.1.8.2
Parent bin: Cell cycle organisation > organelle division > plastid division > peptidoglycan system
Child terms with annotated genes: Cell cycle organisation > organelle division > plastid division > peptidoglycan system > UDP-N-acetylmuramic acid pentapeptide formation > enzyme MurE (1); Cell cycle organisation > organelle division > plastid division > peptidoglycan system > UDP-N-acetylmuramic acid pentapeptide formation > D-alanine:D-alanine ligase (DDL) (1)
